EMBL GEMs Rhodohalobacter halophilus JZ3C29: Central Metabolism
Organism: Rhodohalobacter halophilus JZ3C29
3 reactions and 5 genes.
The model file names no subsystems; reactions are grouped by the subsystem or pathway that their identifiers have in BiGG, VMH, KEGG or MetaCyc, so a group may be only a fragment of its pathway.

reaction | equation | compartment | EC | gene rule | PMID
Fumarate reductase / succinate dehydrogenase (irreversible) (periplasmic, membrane potential dissipating) | Menaquinone 8 [cytosol] + Succinate [cytosol] + 2 H+ [periplasm] -> Fumarate [cytosol] + 2 H+ [cytosol] + Menaquinol 8 [cytosol] | several | - | WP_069130923.1 and WP_069130924.1 and WP_069130925.1 | -
Glycerol-3-phosphate dehydrogenase (FAD) | FAD + Glycerol 3-phosphate -> Dihydroxyacetone phosphate + FADH2 | cytosol | 1.1.99.5 | WP_069133492.1 | -
Pyruvate,phosphate dikinase. | ATP + Phosphate + Pyruvate -> AMP + H+ + Phosphoenolpyruvate + Diphosphate | cytosol | 2.7.9.1 | WP_069130701.1 | -